2683196.3 (emmamglass/ProbioticsAndWomensHealth), a genome-scale metabolic model of Pigmentibacter ruber: subsystems with one or two reactions
The model file names no subsystems; reactions are grouped by the subsystem or pathway that their identifiers have in BiGG, VMH, KEGG or MetaCyc, so a group may be only a fragment of its pathway.
Gene identifiers with a prefix, such as psec:CCOS191_0947, appear to be sequence matches in KEGG and can belong to other species.

1. L-methionine:2-oxo-acid aminotransferase, EC 2.6.1.-, 2.6.1.88
   L-Methionine + 2-Oxo acid <-> 4-methylthio 2-oxobutyrate + L-Amino acid  (cytosol)
   Genes: psec:CCOS191_0947 or ebv:F0358_05510
Subsystem: Glucosinolate biosynthesis

1. Itaconate--CoA ligase (ADP-forming), EC 6.2.1.5
   Itaconate + ATP + CoA <-> Itaconyl-CoA + ADP + Phosphate  (cytosol)
   Genes: sbf:JCM31447_29900 or sbf:JCM31447_29890
Subsystem: C5-Branched dibasic acid metabolism

1. epsilon-Caprolactone lactonohydrolase, EC 3.1.1.-, 3.1.1.17
   2-Oxepanone + H2O -> 6-Hydroxyhexanoate + H+  (cytosol)
   Genes: lmoi:VV02_08280 or lmoi:VV02_16325
Subsystem: Caprolactam degradation

1. S-Methyl-5'-Thioadenosine Amidohydrolase, EC 3.5.4.31
   5-Methylthioadenosine + H2O + H+ <-> 5'-Deoxy-5'-methylthioinosine + NH3  (cytosol)
   Genes: sbf:JCM31447_02350
Subsystem: S-methyl-5'-thioadenosine degradation III

1. Glu-Trna(Gln):L-Glutamine Amido-Ligase(Adp-Forming), EC 6.3.5.7
   Glu-tRNA(Gln) + H2O + ATP + L-Glutamine <-> Gln-tRNA(Gln) + ADP + Phosphate + L-Glutamate + H+  (cytosol)
   Genes: sbf:JCM31447_09730 or ert:EUR_22340 or sbf:JCM31447_09740 or sbf:JCM31447_09720
2. Asp-tRNA(Asn):L-glutamine amido-ligase (ADP-forming), EC 6.3.5.6
   Asn-tRNA(Asn) + ADP + Phosphate + L-Glutamate + 2 H+ <-> Asp-tRNA(Asn) + H2O + ATP + L-Glutamine  (cytosol)
   Genes: sbf:JCM31447_09730 or ert:EUR_22340 or sbf:JCM31447_09740 or sbf:JCM31447_09720
Subsystem: Aminoacyl-tRNA biosynthesis

1. Carbonic acid hydro-lyase, EC 4.2.1.1
   H+ + H2CO3 <-> H2O + CO2  (cytosol)
   Genes: sbf:JCM31447_15910 or llo:LLO_0804 or alg:AQULUS_11450 or sbf:JCM31447_15550 or sbf:JCM31447_16320
Subsystem: cyanate degradation

1. Pyruvate Dehydrogenase, EC 1.2.1.-, 1.2.1.M10, 1.2.4.1
   NAD + CoA + Pyruvate <-> NADH + CO2 + Acetyl-CoA  (cytosol)
   Genes: sbf:JCM31447_13480 or sbf:JCM31447_10280 or sbf:JCM31447_318800 or dca:Desca_0775 or fae:FAES_1864 or sbf:JCM31447_10290
Subsystem: pyruvate fermentation to acetate and lactate I

1. 2-Oxoglutarate dehydrogenase complex, EC 1.2.1.M9, 1.2.4.2, 1.8.1.4
   NAD + CoA + 2-Oxoglutarate <-> NADH + CO2 + Succinyl-CoA  (cytosol)
   Genes: sbf:JCM31447_13480 or sbf:JCM31447_13490 or fae:FAES_1864 or sbf:JCM31447_14170
Subsystem: superpathway of cytosolic glycolysis (plants), pyruvate dehydrogenase and TCA cycle

1. 5-androstene-3,17-dione delta5-delta4-isomerase, EC 5.3.3.1
   5-Androstene-3,17-dione <-> Androstenedione  (cytosol)
   Genes: mee:DA075_27260
Subsystem: Steroid degradation

1. O3-Acetyl-L-serine acetate-lyase (adding hydrogen sulfide), EC 2.5.1.47
   O-Acetyl-L-serine + Selenide <-> Selenocysteine + Acetate  (cytosol)
   Genes: sbf:JCM31447_24900 or anb:ANA_C12362 or sbf:JCM31447_13410
Subsystem: superpathway of seleno-compound metabolism

1. Farnesyl-diphosphate farnesyltransferase, EC 2.5.1.21
   NADPH + 2 Farnesyldiphosphate -> NADP + 2 PPi + H+ + Supraene  (cytosol)
   Genes: sbf:JCM31447_05490
Subsystem: superpathway of ergosterol biosynthesis I

1. 1-deoxy-1-imino-D-erythrose 4-phosphate synthase, EC 2.2.1.1
   Aminofructose 6-phosphate + ribose-5-phosphate <-> Iminoerythrose 4-phosphate + Sedoheptulose7-phosphate  (cytosol)
   Genes: sbf:JCM31447_17180
2. S-adenosyl-L-methionine:N-demethylansamitocin-P-3 N-methyltransferase, EC 2.1.1.-
   N-demethyl-AP-3 + S-Adenosyl-L-methionine <-> C15003P3 + S-Adenosyl-homocysteine + H+  (cytosol)
   Genes: ami:Amir_3182
Subsystem: Biosynthesis of ansamycins

1. Transketolase, Putative, EC 2.2.1.1
   D-fructose-6-phosphate + Glyceraldehyde3-phosphate <-> D-Xylulose5-phosphate + D-Erythrose4-phosphate  (cytosol)
   Genes: sbf:JCM31447_17180
2. Sedoheptulose 1,7-Bisphosphate D-Glyceraldehyde-3-Phosphate-Lyase, EC 4.1.2.-, 4.1.2.13
   Glycerone-phosphate + D-Erythrose4-phosphate <-> Sedoheptulose 1,7-bisphosphate  (cytosol)
   Genes: sbf:JCM31447_22370
Subsystem: Carbon fixation in photosynthetic organisms

1. D-Arabinose-5-Phosphate Aldose-Ketose-Isomerase, EC 5.3.1.13
   D-Ribulose5-phosphate <-> D-Arabinose5-phosphate  (cytosol)
   Genes: sbf:JCM31447_09270
Subsystem: superpathway of (Kdo)2-lipid A biosynthesis

1. L-Isoleucine:NAD+ oxidoreductase(deaminating), EC 1.4.1.9
   L-Isoleucine + H2O + NAD <-> 3MOP + NADH + NH3 + H+  (cytosol)
   Genes: sbf:JCM31447_13260
Subsystem: Valine, leucine and isoleucine biosynthesis

1. S-Adenosyl-L-Methionine:Caffeoyl-Coa 3-O-Methyltransferase, EC 2.1.1.104
   5-Hydroxyferuloyl-CoA + S-Adenosyl-L-methionine <-> Sinapoyl-CoA + S-Adenosyl-homocysteine + H+  (cytosol)
   Genes: rrs:RoseRS_2965 or phh:AFB00_05105
Subsystem: Phenylpropanoid biosynthesis

1. alkanesulfonate, reduced-FMN:oxygen oxidoreductase, EC 1.14.14.5
   Alkanesulfonate + O2 + FMNH2 <-> H2O + FMN + Sulfite + RCHO  (cytosol)
   Genes: pam:PANA_1376 or hmn:HM131_19545
2. thiosulfate:6-decylubiquinone oxidoreductase, EC 1.8.5.2
   Decylubiquinone + 2 H2S2O3 <-> Decylubiquinol + Tetrathionate  (cytosol)
   Genes: clg:Calag_1231
Subsystem: Sulfur metabolism

1. Phosphonoacetate phosphonohydrolase, EC 3.11.1.2
   Fosfonet + H2O -> Phosphate + Acetate + H+  (cytosol)
   Genes: bos:BSY19_940
Subsystem: Phosphonate and phosphinate metabolism

1. R05506, EC 2.3.1.-, 2.3.1.16
   Benzoyl acetyl-CoA + CoA <-> Benzoyl-CoA + Acetyl-CoA  (cytosol)
   Genes: sbf:JCM31447_07250 or sbf:JCM31447_05140
Subsystem: Ethylbenzene degradation

1. FMN reductase, EC 1.5.1.-, 1.5.1.29, 1.5.1.38
   NADPH + FMN + H+ <-> NADP + FMNH2  (cytosol)
   Genes: hmn:HM131_19545
Subsystem: Butirosin and neomycin biosynthesis

1. Alcohol:Nad+ Oxidoreductase, EC 1.1.1.1
   (2-Naphthyl)methanol + NAD <-> 2-Naphthaldehyde + NADH + H+  (cytosol)
   Genes: reh:H16_B1699 or sca:SCA_2269 or hya:HY04AAS1_1631
2. 1-Hydroxymethylnaphthalene:Nad+ Oxidoreductase, EC 1.1.1.1
   1-Naphthalenemethanol + NAD <-> 1-Naphthaldehyde + NADH + H+  (cytosol)
   Genes: reh:H16_B1699 or sca:SCA_2269 or hya:HY04AAS1_1631
Subsystem: Naphthalene degradation

1. Retinol Dehydrogenase, EC 1.1.1.1, 1.1.1.105
   Retinol + NAD <-> Retinal + NADH + H+  (cytosol)
   Genes: reh:H16_B1699 or sca:SCA_2269 or hya:HY04AAS1_1631
Subsystem: Retinol metabolism

1. Cmp-3-Deoxy-D-Manno-Oct-2-Ulosonate:(Kdo)2-Lipid Iva 3-Deoxy-D-Manno-Oct-2-Ulosonate Transferase [(2->8) Glycosidic Bond-Forming], EC 2.4.99.14
   CMP-KDO + kdo2-lipid iva <-> Kdo3-lipid IVA + CMP + H+  (cytosol)
   Genes: sbf:JCM31447_00180 or hhl:Halha_2401 or hor:Hore_18890 or aace:A0U92_05830
Subsystem: Kdo transfer to lipid IVA III (Chlamydia)

1. Adenylyl-Molybdopterin:Molybdate Molybdate Transferase (Amp-Forming), EC 2.10.1.1
   Molybdate + 5'-O-{[({[(5aR,8R,9aR)-2-amino-4-oxo-6-sulfanyl-7-sulfido-3,5,5a,8,9a,10-hexahydro-4H-pyrano[3,2-g]pteridin-8-yl]methoxy}phosphinato)oxy]phosphinato}adenosine + H+ <-> Mo-molybdopterin + H2O + AMP  (cytosol)
   Genes: iva:Isova_2221 or bcm:Bcenmc03_4042 or aai:AARI_04680
Subsystem: molybdenum cofactor biosynthesis

1. L-Lysine 2,3-aminomutase, EC 5.4.3.2
   L-Lysine <-> L-beta-Lysine  (cytosol)
   Genes: sbf:JCM31447_28690 or sbf:JCM31447_10720
Subsystem: Lysine degradation

1. (S)-3-Hydroxybutanoyl-CoA:NADP+ oxidoreductase, EC 1.1.1.157, 1.1.1.36
   3-Hydroxybutanoyl-CoA + NADP <-> NADPH + H+ + Acetoacetyl-CoA  (cytosol)
   Genes: sbf:JCM31447_26280
Subsystem: acetyl-CoA fermentation to butanoate II

1. GDPmannose:dolichyl-phosphate O-beta-D-mannosyltransferase, EC 2.4.1.83
   Dolichyl phosphate + H+ + GDP-mannose <-> Dolichyl phosphate D-mannose + GDP  (cytosol)
   Genes: psl:Psta_4574 or net:Neut_0464 or mag:amb1082 or rjg:CCGE525_33060 or sbf:JCM31447_09930
Subsystem: N-Glycan biosynthesis

1. S-sulfanylglutathione:oxygen oxidoreductase, EC 1.13.11.18
   S-Sulfanylglutathione + H2O + O2 -> GSH + H+ + Sulfite  (cytosol)
   Genes: sbf:JCM31447_18660
Subsystem: sulfide oxidation III (persulfide dioxygenase)

1. Udp-N-Acetyl-D-Glucosamine:Undecaprenyl-Phosphate N-Acetyl-D-Glucosamine Phosphotransferase, EC 2.7.8.33
   UDP-N-acetylglucosamine + Undecaprenylphosphate <-> Undecaprenyl diphospho N-acetyl-glucosamine + UMP  (cytosol)
   Genes: gur:Gura_3046 or pola:BXQ17_13990
Subsystem: enterobacterial common antigen biosynthesis

1. Propionate--Coa Ligase, EC 6.2.1.1, 6.2.1.17
   ATP + CoA + Propionate -> PPi + AMP + H+ + Propionyl-CoA  (cytosol)
   Genes: sbf:JCM31447_05040
Subsystem: beta-alanine biosynthesis II

1. N-Acetyl-D-galactosaminyl-(N-acetylneuraminyl)-D-galactosyl-D- glucosylceramide N-acetylhexosaminohydrolase, EC 3.2.1.52
   GM2 + H2O <-> N-Acetyl-beta-D-galactosamine + GM3  (cytosol)
   Genes: gdj:Gdia_1396
Subsystem: Glycosphingolipid biosynthesis - ganglio series

1. Atech2, EC 4.2.1.119, 4.2.1.17, 4.2.1.55
   3-Hydroxybutanoyl-CoA <-> H2O + Crotonyl-CoA  (cytosol)
   Genes: dex:HWD60_13890
Subsystem: unsaturated, even numbered fatty acid beta-oxidation

1. 4-Methyl-2-Oxopentanoate:Nad+ Oxidoreductase (Coa-Mehtylpropanoylating), EC 1.2.1.25
   NAD + CoA + 4MOP <-> Isovaleryl-CoA + NADH + CO2  (cytosol)
Subsystem: L-leucine degradation I

1. RXN-8926
   Isobutyryl-CoA + 3 H2O + H+ + 2 Malonyl-acyl-carrierprotein- <-> (E)-8-methyl-6-nonenoate + 4 O2 + CoA + 2 ACP  (cytosol)
2. rxn41088_c
   9 NADPH + 8 H+ + Isobutyryl-CoA + 2 Malonyl-acyl-carrierprotein- <-> 5 H2O + 9 NADP + CoA + 2 ACP + (E)-8-methyl-6-nonenoate  (cytosol)
Subsystem: capsaicin biosynthesis

1. rxn41988_c
   2 Oxidized-ferredoxins + CoA + 3MOP <-> 2-Methylbutyryl-CoA + 2 Reduced-ferredoxins + CO2 + H+  (cytosol)
Subsystem: L-isoleucine biosynthesis V

1. (S)-3-Hydroxy-3-Methylglutaryl-Coa Acetoacetate-Lyase (Acetyl-Coa-Forming), EC 4.1.3.4
   HMG-CoA -> Acetyl-CoA + Acetoacetate  (cytosol)
Subsystem: Synthesis and degradation of ketone bodies

1. RXN-9458.ce
   2 Fe2+ [extracellular] <-> 2 Fe2+ [cytosol]
Subsystem: iron reduction and absorption

1. L-Aspartate-4-Semialdehyde Hydro-Lyase (Adding Pyruvate And Cyclizing), EC 4.2.1.52
   Pyruvate + L-Aspartate4-semialdehyde -> Dihydrodipicolinate + 2 H2O + H+  (cytosol)
Subsystem: L-lysine biosynthesis I

1. rxn41427_c, EC 2.8.1.m
   3 H+ + H2S + L-Aspartate4-semialdehyde + 2 Reduced-ferredoxins <-> H2O + Homocysteine + 2 Oxidized-ferredoxins  (cytosol)
Subsystem: L-methionine biosynthesis IV (archaea)

1. SULFITE-REDUCTASE-FERREDOXIN-RXN, EC 1.8.7.1
   3 H2O + H2S + 6 Oxidized-ferredoxins <-> 6 H+ + Sulfite + 6 Reduced-ferredoxins  (cytosol)
Subsystem: assimilatory sulfate reduction II

1. NITROGENASE-RXN, EC 1.18.6.1
   16 H2O + 16 ATP + N2 + 8 Reduced-ferredoxins <-> 16 ADP + 16 Phosphate + 2 NH3 + 6 H+ + H2 + 8 Oxidized-ferredoxins  (cytosol)
Subsystem: nitrogen fixation I (ferredoxin)